MapMan bin: Cell cycle organisation > organellar DNA replication > genome stability maintenance
Species: Medicago truncatula
Database: MapMan bin assignment (PLAZA 5.0)
Identifier: 13.5.8
Parent bin: Cell cycle organisation > organellar DNA replication
Child terms with annotated genes: Cell cycle organisation > organellar DNA replication > genome stability maintenance > recombinase (RecA) (4); Cell cycle organisation > organellar DNA replication > genome stability maintenance > DNA translocase (RecG) (2); Cell cycle organisation > organellar DNA replication > genome stability maintenance > RecA-activity modulator (RecX) (1); Cell cycle organisation > organellar DNA replication > genome stability maintenance > RecA-activity effector (RadA) (2); Cell cycle organisation > organellar DNA replication > genome stability maintenance > regulatory factor (MSH1) (1)

Cell cycle organisation > organellar DNA replication > genome stability maintenance > recombinase (RecA) (4):
- Medtr7g090880
- Medtr2g039670
- Medtr4g126040
- Medtr8g461220

Cell cycle organisation > organellar DNA replication > genome stability maintenance > DNA translocase (RecG) (2):
Medtr1g031140, Medtr3g079900

Cell cycle organisation > organellar DNA replication > genome stability maintenance > RecA-activity modulator (RecX) (1):
Medtr5g096560

Cell cycle organisation > organellar DNA replication > genome stability maintenance > RecA-activity effector (RadA) (2):
- Medtr2g100640
- Medtr8g014670

Cell cycle organisation > organellar DNA replication > genome stability maintenance > regulatory factor (MSH1) (1):
Medtr1g045670
